# Nitrogen metabolism - Methanoculleus submarinus
KEGG pathway msum00910
Organism: Methanoculleus submarinus (Prokaryotes > Archaea > Methanobacteriota > Methanoculleus)
Projected from a reference pathway through KEGG orthologs, so not all of it need apply to this organism.
Class: Metabolism > Energy metabolism

The biological process of the nitrogen cycle is a complex interplay among many microorganisms catalyzing different reactions, where nitrogen is found in various oxidation states ranging from +5 in nitrate to -3 in ammonia. The core nitrogen cycle involves four reduction pathways and two oxidation pathways. Nitrogen fixation is the process of reducing atmospheric molecular nitrogen to ammonia, a biologically useful reduced form incorporated into amino acids and other vital compounds. The ability of fixing atmospheric nitrogen by the nitrogenase enzyme complex is present in restricted prokaryotes (diazotrophs). The other reduction pathways are assimilatory nitrate reduction and dissimilatory nitrate reduction both for conversion to ammonia, and denitrification. Denitrification is a respiration in which nitrate or nitrite is reduced as a terminal electron acceptor under low oxygen or anoxic conditions, producing gaseous nitrogen compounds (N2, NO and N2O) to the atmosphere. The two oxidation pathways are nitrification and anaerobic ammonium oxidation (anammox). Nitrification is the oxidation of ammonia (NH3) with oxygen into nitrite followed by the oxidation of nitrite into nitrate. The first step is performed by ammonia-oxidizing microorganisms (e.g., Nitrosomonas and Nitrosococcus) and the second step by nitrite-oxidizing microorganisms (e.g., Nitrobacter). Anammox is a biochemical process of oxidizing ammonium (NH4+) into dinitrogen gas (N2) using nitrite as an electron acceptor. It occurs in the anammoxosome, a membrane bound compartment inside the cytoplasm, of anammox bacteria (e.g., Planctomycetes).

Reactions:
* Nitrogen => Ammonia. 16 ATP + Nitrogen + 8 Reduced ferredoxin + 8 H+ + 16 H2O <=> 16 Orthophosphate + 16 ADP + 8 Oxidized ferredoxin + 2 Ammonia + Hydrogen (R05185, EC 1.18.6.1). Catalysed by nitrogenase iron protein NifH: cfbC (OH143_03945).
* Carbamoyl phosphate => Carbamate. ATP + Carbamate <=> ADP + Carbamoyl phosphate (R01395, EC 2.7.2.2). Catalysed by carbamate kinase: arcC (OH143_07990).
* Ammonia => L-Glutamine. ATP + L-Glutamate + Ammonia <=> ADP + Orthophosphate + L-Glutamine (R00253, EC 6.3.1.2). Catalysed by glutamine synthetase: OH143_04960, OH143_05725, OH143_08380.
* L-Glutamate <=> Ammonia. L-Glutamate + NADP+ + H2O <=> 2-Oxoglutarate + Ammonia + NADPH + H+ (R00248, EC 1.4.1.13). Catalysed by glutamate synthase (NADPH) small chain: gltA (OH143_00635).
* L-Glutamine => L-Glutamate. 2 L-Glutamate + NADP+ <=> L-Glutamine + 2-Oxoglutarate + NADPH + H+ (R00114, EC 1.4.1.13). Catalysed by glutamate synthase (NADPH) small chain: gltA.
* CO2 => HCO3-. HCO3- + H+ <=> CO2 + H2O (R10092, EC 4.2.1.1). Catalysed by carbonic anhydrase: OH143_11660; carbonic anhydrase: OH143_02680.

Compounds on the reference map, across all species:
Oxygen; CO2; Ammonia; L-Glutamate; Formate; L-Glutamine; Nitrite; Carbamoyl phosphate; Hydroxylamine; Nitrate; HCO3-; Formamide; Nitric oxide; Nitrogen; Nitrile; Nitrous oxide; Cyanate; Carbamate; Hydrazine; Nitroalkane

Related pathways:
* Arginine biosynthesis; Alanine, aspartate and glutamate metabolism; Glyoxylate and dicarboxylate metabolism; Methane metabolism; Other carbon fixation pathways
